# RNA processing > mRNA silencing > miRNA pathway > DCL1-HYL1 miRNA biogenesis complex > component SERRATE

Organism: Allium sativum
Source: MapMan bin assignment (PLAZA 5.0)

Genes assigned to this bin (1):
- Asa1G01549

Identifier: 16.9.2.1.3
Parent bin: RNA processing > mRNA silencing > miRNA pathway > DCL1-HYL1 miRNA biogenesis complex
